MapMan bin: amino acid metabolism > degradation > aspartate family > lysine
Species: Physcomitrium patens
Database: MapMan bin assignment (MapMan 3, cosmoss V1.6)
Identifier: 13.2.3.5
Parent bin: amino acid metabolism > degradation > aspartate family
Child terms with annotated genes: mino acid metabolism > degradation > aspartate family > lysine > lysine decarboxylase (1)

Genes assigned to this bin (17):
Pp1s54_244V6.1, Pp1s13_134V6.1, Pp1s69_70V6.1, Pp1s370_59V6.1, Pp1s47_321V6.4, Pp1s47_321V6.3, Pp1s223_112V6.2, Pp1s223_112V6.1, Pp1s91_195V6.1, Pp1s13_423V6.1, Pp1s223_107V6.1, Pp1s117_63V6.1, Pp1s117_65V6.1, Pp1s47_321V6.1, Pp1s214_85V6.1, Pp1s83_160V6.1, Pp1s47_321V6.2
